A KEGG organism pathway
Organism: Mercurialis annua (annual mercury) (Eukaryotes > Plants > Eudicots > Spurge family)
Projected from a reference pathway through KEGG orthologs, so not all of it need apply to this organism.
Only part of this genome's gene assignments is listed here.

Reaction sequence 1 (genes listed for only part of it):
(1) (6Z,9Z,12Z,15Z,18Z,21Z)-Tetracosahexaenoyl-CoA => (2E,6Z,9Z,12Z,15Z,18Z,21Z)-Tetracosaheptaenoyl-CoA. (6Z,9Z,12Z,15Z,18Z,21Z)-Tetracosahexaenoyl-CoA + Oxygen <=> (2E,6Z,9Z,12Z,15Z,18Z,21Z)-Tetracosaheptaenoyl-CoA + Hydrogen peroxide (R07934, EC 1.3.3.6). Catalysed by acyl-CoA oxidase: 126655379, 126655824, 126656250, 126664582.
(2) (2E,6Z,9Z,12Z,15Z,18Z,21Z)-Tetracosaheptaenoyl-CoA => (3R,6Z,9Z,12Z,15Z,18Z,21Z)-3-Hydroxytetracosahexaenoyl-CoA. Reaction R07935.
(3) (3R,6Z,9Z,12Z,15Z,18Z,21Z)-3-Hydroxytetracosahexaenoyl-CoA => (6Z,9Z,12Z,15Z,18Z,21Z)-3-Oxotetracosahexaenoyl-CoA. Reaction R07936.
(4) (6Z,9Z,12Z,15Z,18Z,21Z)-3-Oxotetracosahexaenoyl-CoA => (4Z,7Z,10Z,13Z,16Z,19Z)-Docosahexaenoyl-CoA. (4Z,7Z,10Z,13Z,16Z,19Z)-Docosahexaenoyl-CoA + Acetyl-CoA <=> CoA + (6Z,9Z,12Z,15Z,18Z,21Z)-3-Oxotetracosahexaenoyl-CoA (R07937, EC 2.3.1.16). Catalysed by acetyl-CoA acyltransferase 1: 126654537, 126666975.
(5) New starting compound: (6Z,9Z,12Z,15Z,18Z)-Tetracosapentaenoyl-CoA => (2E,6Z,9Z,12Z,15Z,18Z)-Tetracosahexaenoyl-CoA. (6Z,9Z,12Z,15Z,18Z)-Tetracosapentaenoyl-CoA + Oxygen <=> (2E,6Z,9Z,12Z,15Z,18Z)-Tetracosahexaenoyl-CoA + Hydrogen peroxide (R07950, EC 1.3.3.6). Catalysed by acyl-CoA oxidase: 126655379, 126655824, 126656250, 126664582.
(6) (2E,6Z,9Z,12Z,15Z,18Z)-Tetracosahexaenoyl-CoA => (3R,6Z,9Z,12Z,15Z,18Z)-3-Hydroxytetracosapentaenoyl-CoA. Reaction R07951.
(7) (3R,6Z,9Z,12Z,15Z,18Z)-3-Hydroxytetracosapentaenoyl-CoA => (6Z,9Z,12Z,15Z,18Z)-3-Oxotetracosapentaenoyl-CoA. Reaction R07952.
(8) (6Z,9Z,12Z,15Z,18Z)-3-Oxotetracosapentaenoyl-CoA => (4Z,7Z,10Z,13Z,16Z)-Docosapentaenoyl-CoA. (4Z,7Z,10Z,13Z,16Z)-Docosapentaenoyl-CoA + Acetyl-CoA <=> CoA + (6Z,9Z,12Z,15Z,18Z)-3-Oxotetracosapentaenoyl-CoA (R07953, EC 2.3.1.16). Catalysed by acetyl-CoA acyltransferase 1: 126654537, 126666975.

Further reactions:
- (4Z,7Z,10Z,13Z,16Z,19Z)-Docosahexaenoyl-CoA => (4Z,7Z,10Z,13Z,16Z,19Z)-Docosahexaenoic acid. (4Z,7Z,10Z,13Z,16Z,19Z)-Docosahexaenoyl-CoA + H2O <=> CoA + (4Z,7Z,10Z,13Z,16Z,19Z)-Docosahexaenoic acid (R08180, EC 3.1.2.2). Catalysed by acyl-coenzyme A thioesterase 1/2/4: 126687408.
- Palmitoyl-CoA => Hexadecanoic acid. Palmitoyl-CoA + H2O <=> CoA + Hexadecanoic acid (R01274, EC 3.1.2.2). Catalysed by acyl-coenzyme A thioesterase 1/2/4: 126687408.
- Octadecanoyl-[acyl-carrier protein] => Oleoyl-[acyl-carrier protein]. Octadecanoyl-[acyl-carrier protein] + 2 Reduced ferredoxin + Oxygen + 2 H+ <=> Oleoyl-[acyl-carrier protein] + 2 Oxidized ferredoxin + 2 H2O (R03370, EC 1.14.19.2). Catalysed by acyl-[acyl-carrier protein] desaturase: 126654508, 126655187, 126656345, 126657579, 126679498.
- 3-Oxostearoyl-CoA + NADPH + H+ => NADP+ + 3-Hydroxyoctadecanoyl-CoA. 3-Oxostearoyl-CoA + NADPH + H+ <=> 3-Hydroxyoctadecanoyl-CoA + NADP+ (R07759, EC 1.1.1.330). Catalysed by 17beta-estradiol 17-dehydrogenase / very-long-chain 3-oxoacyl-CoA reductase: 126654814, 126656118, 126657617.
- 3-Hydroxyoctadecanoyl-CoA => (2E)-Octadecenoyl-CoA. 3-Hydroxyoctadecanoyl-CoA <=> (2E)-Octadecenoyl-CoA + H2O (R07760, EC 4.2.1.134). Catalysed by very-long-chain (3R)-3-hydroxyacyl-CoA dehydratase: 126654498, 126665534.
- NADPH + H+ + (2E)-Octadecenoyl-CoA => Stearoyl-CoA. (2E)-Octadecenoyl-CoA + NADPH + H+ <=> Stearoyl-CoA + NADP+ (R07761, EC 1.3.1.93). Catalysed by very-long-chain enoyl-CoA reductase: 126660844.
- Oleoyl-CoA => (9Z)-Octadecenoic acid. Oleoyl-CoA + H2O <=> CoA + (9Z)-Octadecenoic acid (R08176, EC 3.1.2.2). Catalysed by acyl-coenzyme A thioesterase 1/2/4: 126687408.
- Links Oleoyl-CoA and Linoleoyl-CoA. Oleoyl-CoA + 2 Ferrocytochrome b5 + Oxygen + 2 H+ <=> Linoleoyl-CoA + 2 Ferricytochrome b5 + 2 H2O (R11043, EC 1.14.19.6). Catalysed by omega-6 fatty acid desaturase / acyl-lipid omega-6 desaturase (Delta-12 desaturase): 126676920.
- gamma-Linolenoyl-CoA => (6Z,9Z,12Z)-Octadecatrienoic acid. gamma-Linolenoyl-CoA + H2O <=> CoA + (6Z,9Z,12Z)-Octadecatrienoic acid (R08181, EC 3.1.2.2). Catalysed by acyl-coenzyme A thioesterase 1/2/4: 126687408.
- Linoleoyl-CoA => Linoleate. Linoleoyl-CoA + H2O <=> CoA + Linoleate (R08177, EC 3.1.2.2). Catalysed by acyl-coenzyme A thioesterase 1/2/4: 126687408.
- (9Z,12Z,15Z)-Octadecatrienoyl-CoA => (9Z,12Z,15Z)-Octadecatrienoic acid. (9Z,12Z,15Z)-Octadecatrienoyl-CoA + H2O <=> CoA + (9Z,12Z,15Z)-Octadecatrienoic acid (R08178, EC 3.1.2.2). Catalysed by acyl-coenzyme A thioesterase 1/2/4: 126687408.
- Stearoyl-CoA => Octadecanoic acid. Stearoyl-CoA + H2O <=> CoA + Octadecanoic acid (R08174, EC 3.1.2.2). Catalysed by acyl-coenzyme A thioesterase 1/2/4: 126687408.
- Eicosanoyl-CoA => Icosanoic acid. Eicosanoyl-CoA + H2O <=> CoA + Icosanoic acid (R08175, EC 3.1.2.2). Catalysed by acyl-coenzyme A thioesterase 1/2/4: 126687408.
- (5Z,8Z,11Z,14Z,17Z)-Icosapentaenoyl-CoA => (5Z,8Z,11Z,14Z,17Z)-Icosapentaenoic acid. (5Z,8Z,11Z,14Z,17Z)-Icosapentaenoyl-CoA + H2O <=> CoA + (5Z,8Z,11Z,14Z,17Z)-Icosapentaenoic acid (R08179, EC 3.1.2.2). Catalysed by acyl-coenzyme A thioesterase 1/2/4: 126687408.
- 8,11,14-Eicosatrienoyl-CoA => Dihomo-gamma-linolenate. 8,11,14-Eicosatrienoyl-CoA + H2O <=> CoA + Dihomo-gamma-linolenate (R08182, EC 3.1.2.2). Catalysed by acyl-coenzyme A thioesterase 1/2/4: 126687408.
- Arachidonyl-CoA => Arachidonate. Arachidonyl-CoA + H2O <=> CoA + Arachidonate (R08183, EC 3.1.2.2). Catalysed by acyl-coenzyme A thioesterase 1/2/4: 126687408.

The pathway described above: Biosynthesis of unsaturated fatty acids - Mercurialis annua (annual mercury)
KEGG pathway mean01040
Class: Metabolism > Lipid metabolism

Modules complete in this genome:
- Fatty acid elongation in endoplasmic reticulum (M00415)
